Methionine and cysteine metabolism in Gemella sanguinis ATCC700632
Subsystem of AGORA2 Gemella sanguinis ATCC700632, a genome-scale metabolic model of Gemella sanguinis ATCC700632, version 2.01. It holds 20 reactions and 18 genes.
Reactions are grouped by the subsystem they have in other AGORA2 strains.

- 5 Methyltetrahydropteroyltri L glutamate + S-Adenosyl-L-homocysteine + H+ <=> S-Adenosyl-L-methionine + Tetrahydropteroyltri L glutamate in the cytoplasm. Methyltransferase (EC 2.1.1.-), encoded by g.241224.CDS.210 or g.241224.CDS.874 or g.241224.CDS.554 or g.241224.CDS.1651.
- S-Adenosyl-L-homocysteine + H2O <=> Adenine + S-Ribosyl-L-homocysteine in the cytoplasm. S-adenosylhomocysteine nucleosidase reversible (EC 3.2.2.9), encoded by g.241224.CDS.950 and g.241224.CDS.950.
- S-Ribosyl-L-homocysteine => 4,5-dihydroxy-2,3-pentanedione + L-homocysteine in the cytoplasm. S-ribosylhomocysteine cleavage enzyme (EC 4.4.1.21), encoded by g.241224.CDS.169.
- O-Acetyl-L-homoserine + Reduced thioredoxin + thiosulfate(2-) <=> Acetate + H+ + L-homocysteine + Sulfite + Oxidized thioredoxin in the cytoplasm. O-Acetyl-L-homoserine acetate-lyase (EC 2.5.1.49), encoded by g.241224.CDS.1140.
- O-Acetyl-L-serine + Reduced thioredoxin + thiosulfate(2-) <=> Acetate + L-cysteine + H+ + Sulfite + Oxidized thioredoxin in the cytoplasm. cysteine synthase (Thiosulfate) (EC 2.5.1.47), encoded by g.241224.CDS.498.
- O-Acetyl-L-homoserine + L-cysteine => Acetate + L-cystathionine + H+ in the cytoplasm. O-Acetyl-L-homoserine succinate-lyase (adding cysteine) (EC 2.5.1.48), encoded by g.241224.CDS.416.
- L-cystathionine + H2O => L-homocysteine + Ammonium + Pyruvate in the cytoplasm. cystathionine b-lyase (EC 4.4.1.8), encoded by g.241224.CDS.346.
- 5 Methyltetrahydropteroyltri L glutamate + L-homocysteine => L-methionine + Tetrahydropteroyltri L glutamate in the cytoplasm. 5 methyltetrahydropteroyltriglutamate homocysteine S methyltransferase (EC 2.1.1.14), encoded by g.241224.CDS.210 or g.241224.CDS.874 or g.241224.CDS.554 or g.241224.CDS.1651.
- ATP + H2O + L-methionine => S-Adenosyl-L-methionine + phosphate + Diphosphate in the cytoplasm. Methionine Adenosyltransferase (EC 2.5.1.6), encoded by g.241224.CDS.1549.
- L-Methionine Sulfoxide + Reduced thioredoxin <=> H2O + L-methionine + Oxidized thioredoxin in the cytoplasm. L-methionine-S-oxide reductase, reversible (EC 1.8.4.13, 1.8.4.14), encoded by g.241224.CDS.274.
- L-cysteine + O-Succinyl-L-homoserine <=> L-cystathionine + H+ + Succinate in the cytoplasm. O-succinylhomoserine lyase reversible (EC 4.2.99.9), encoded by g.241224.CDS.416.
- O-Acetyl-L-homoserine + Hydrogen sulfide => Acetate + H+ + L-homocysteine in the cytoplasm. O-acetylhomoserine (thiol)-lyase (EC 2.5.1.49), encoded by g.241224.CDS.1140.
- L-homoserine + Succinyl-CoA => CoA + O-Succinyl-L-homoserine in the cytoplasm. homoserine O-succinyltransferase (EC 2.3.1.46), encoded by g.241224.CDS.919.
- Hydrogen sulfide + O-Succinyl-L-homoserine => H+ + L-homocysteine + Succinate in the cytoplasm. O-succinylhomoserine lyase (H2S), irreversible (EC 4.2.99.9), encoded by g.241224.CDS.1140.
- H2O + O-Succinyl-L-homoserine => 2-Oxobutanoate + H+ + Ammonium + Succinate in the cytoplasm. O-succinylhomoserine lyase (elimination), encoded by g.241224.CDS.416.
- 3-Mercaptolactate + NAD+ <=> H+ + 3-mercaptopyruvate + NADH in the cytoplasm. 3-Mercaptolactate:NAD+ Oxidoreductase (EC 1.1.1.27), encoded by g.241224.CDS.1226.
- Acetyl-CoA + L-serine => O-Acetyl-L-serine + CoA in the cytoplasm. Serine acetyltransferase (EC 2.3.1.30), encoded by g.241224.CDS.630.
- O-Acetyl-L-serine + Hydrogen sulfide => Acetate + L-cysteine + H+ in the cytoplasm. cysteine synthase (EC 2.5.1.47), encoded by g.241224.CDS.498.
- 2-keto-4-methylthiobutyrate + L-glutamate => 2-Oxoglutarate + L-methionine in the cytoplasm. 2-keto-4-methylthiobutyrate transamination (EC 2.6.1.5, 2.6.1.57), encoded by g.241224.CDS.291.
- L-serine => Ammonium + Pyruvate in the cytoplasm. L-Serine Ammonia-Lyase Ec:4.3.1.17, encoded by g.241224.CDS.342 and g.241224.CDS.127.